Sec pathway in Halopenitus persicus CBA1233

Genome GCF_002355635.1 (Euryarchaeota); 4 of 9 orthologous groups present.

- SecY, Preprotein translocase subunit SecY (COG0201): CPZ00_RS02625 (WP_096389433.1, 489 aa)
- Srp, Signal recognition particle GTPase Srp/Ffh (COG0541): CPZ00_RS09805 (WP_096390719.1, 466 aa)
- FtsY, Signal recognition particle GTPase FtsY (COG0552): CPZ00_RS09810 (WP_096390720.1, 373 aa)
- Oxa1, Archaeal membrane insertase Oxa1/YidC (COG1422): CPZ00_RS06150 (WP_096390097.1, 305 aa)
Not found in this genome: SecA (COG0653), SecB (COG1952), SecE (COG0690), SecG (COG1314), YidC (COG0706)
